# Prdx5
Organism: Mus musculus (translated from human by orthology)
Evidence: text mining, prediction, high-throughput screens or automatic expansion of pathway diagrams; not curated as such by hand
Identifier: P99029
Protein name: Peroxiredoxin-5, mitochondrial

Text-mined or predicted regulation:
Gabpa (GA-binding protein alpha chain) induces transcription of Prdx5 [ExTRI; PMID 17937766]
Zfp273 induces transcription of Prdx5 [ExTRI; PMID 20192824]
Zfp457 induces transcription of Prdx5 [ExTRI; PMID 20192824]
Zfp58 (Zinc finger protein 58) induces transcription of Prdx5 [ExTRI; PMID 20192824]
Zfp595 induces transcription of Prdx5 [ExTRI; PMID 20192824]
Zfp708 induces transcription of Prdx5 [ExTRI; PMID 20192824]
Zfp738 induces transcription of Prdx5 [ExTRI; PMID 20192824]
Zfp85 induces transcription of Prdx5 [ExTRI; PMID 20192824]
Znf728 (Zinc finger protein 728) induces transcription of Prdx5 [ExTRI; PMID 20192824]
Transcription factors without a cited paper, each regulates transcription of Prdx5: Cebpa, Ctcf, Stat1, Tfap2c, Znf263 [PAZAR, DoRothEA confidence D]; Elk4 [ENCODE-proximal]